Amino acid metabolism > biosynthesis > aspartate family > aspartate-derived amino acids > isoleucine > acetolactate synthase complex > regulatory subunit
Lupinus albus, MapMan bin assignment (PLAZA 5.0)

Identifier: 4.1.2.2.8.3.2
Parent bin: Amino acid metabolism > biosynthesis > aspartate family > aspartate-derived amino acids > isoleucine > acetolactate synthase complex

Genes assigned to this bin (1):
- Lalb_Chr07g0185871
